L-proline biosynthesis in Grimontia sedimenti

Class: Amino-acid biosynthesis. Proteins placed by automatic annotation (unreviewed entries).

Sub-pathway: L-glutamate 5-semialdehyde from L-glutamate
Step 1 of 2: glutamate 5-kinase (EC 2.7.2.11). Genes: proB (G5S52_18630, A0A6M1RJF4)
  L-glutamate + ATP = L-glutamyl 5-phosphate + ADP [RHEA:14877]
Step 2 of 2: glutamate-5-semialdehyde dehydrogenase (EC 1.2.1.41). Genes: proA (G5S52_18625, A0A6M1RN75)
  L-glutamate 5-semialdehyde + phosphate + NADP(+) = L-glutamyl 5-phosphate + NADPH + H(+) [RHEA:19541]
